L-lysine biosynthesis via DAP pathway in Propionispora vibrioides

Class: Amino-acid biosynthesis. Proteins placed by automatic annotation (unreviewed entries).

Sub-pathway: (S)-tetrahydrodipicolinate from L-aspartate
Step 1 of 4: aspartate kinase (EC 2.7.2.4). Genes: SAMN04490178_105110 (A0A1H8SL90), SAMN04490178_13011 (A0A1H8XTM5)
  L-aspartate + ATP = 4-phospho-L-aspartate + ADP [RHEA:23776]
Step 2 of 4: aspartate-semialdehyde dehydrogenase (EC 1.2.1.11). Genes: asd (SAMN04490178_105111, A0A1H8SLI8)
  L-aspartate 4-semialdehyde + phosphate + NADP(+) = 4-phospho-L-aspartate + NADPH + H(+) [RHEA:24284]
Step 3 of 4: 4-hydroxy-tetrahydrodipicolinate synthase (EC 4.3.3.7). Genes: dapA (SAMN04490178_1022, A0A1H8PJV8), dapA (SAMN04490178_105109, A0A1H8SLX3)
  L-aspartate 4-semialdehyde + pyruvate = (2S,4S)-4-hydroxy-2,3,4,5-tetrahydrodipicolinate + H2O + H(+) [RHEA:34171]
Step 4 of 4: 4-hydroxy-tetrahydrodipicolinate reductase (EC 1.17.1.8). Genes: dapB (SAMN04490178_105112, A0A1H8SLM5)
  (S)-2,3,4,5-tetrahydrodipicolinate + NADP(+) + H2O = (2S,4S)-4-hydroxy-2,3,4,5-tetrahydrodipicolinate + NADPH + H(+) [RHEA:35331]
  (S)-2,3,4,5-tetrahydrodipicolinate + NAD(+) + H2O = (2S,4S)-4-hydroxy-2,3,4,5-tetrahydrodipicolinate + NADH + H(+) [RHEA:35323]

Sub-pathway: LL-2,6-diaminopimelate from (S)-tetrahydrodipicolinate (aminotransferase route)
Step 1 of 1: LL-diaminopimelate aminotransferase (EC 2.6.1.83). Genes: SAMN04490178_13518 (A0A1H8Y1K4)
  (2S,6S)-2,6-diaminopimelate + 2-oxoglutarate = (S)-2,3,4,5-tetrahydrodipicolinate + L-glutamate + H2O + H(+) [RHEA:23988]

Sub-pathway: DL-2,6-diaminopimelate from LL-2,6-diaminopimelate
Step 1 of 1: diaminopimelate epimerase (EC 5.1.1.7). Genes: dapF (SAMN04490178_101175, A0A1H8NNK5), dapF (SAMN04490178_103253, A0A1H8RDT9)
  (2S,6S)-2,6-diaminopimelate = meso-2,6-diaminopimelate [RHEA:15393]

Sub-pathway: L-lysine from DL-2,6-diaminopimelate
Step 1 of 1: diaminopimelate decarboxylase (EC 4.1.1.20). Genes: lysA (SAMN04490178_102197, A0A1H8Q6K4)
  meso-2,6-diaminopimelate + H(+) = L-lysine + CO2 [RHEA:15101]
